L-rhamnose metabolism in Devosia elaeis

Class: Carbohydrate metabolism. Proteins placed by automatic annotation (unreviewed entries).

Member: L-rhamnose mutarotase (EC 5.1.3.32). Genes: rhaM (A3840_12045, A0A178HVM4)
  alpha-L-rhamnose = beta-L-rhamnose [RHEA:25584]
